Organism: Spirodela polyrhiza
Source: MapMan bin assignment (MapMan store resource 545)

Component (1):
spipo4g0113500

MapMan bin: Plant reproduction > flowering > floral meristem identity control > AP3-PISTILLATA organ-identity heterodimer
Identifier: 28.1.4.4
Parent bin: Plant reproduction > flowering > floral meristem identity control
Child terms with annotated genes: Plant reproduction > flowering > floral meristem identity control > AP3-PISTILLATA organ-identity heterodimer > component PISTILLATA (1)
